Organism: Setaria viridis
Source: MapMan bin assignment (PLAZA 5.0)

Genes assigned to this bin (16):
LOC117850441 LOC117863662 Sevir.5G059300 LOC117849445 LOC117857853 LOC117837017 LOC117840149 Sevir.3G296800 LOC117837831 LOC117849972 LOC117845878 LOC117863667 LOC117835351 LOC117852419 LOC117835077 LOC117864411

MapMan bin: Phytohormone action > signalling peptides > CRP (cysteine-rich-peptide) category > RALF/RALFL-peptide activity > RALF-peptide receptor (CrRLK1L)
Identifier: 11.10.2.4.2
Parent bin: Phytohormone action > signalling peptides > CRP (cysteine-rich-peptide) category > RALF/RALFL-peptide activity
